Redox homeostasis > thiol-based redox regulation > thioredoxin activities > Y-type thioredoxin
Oryza sativa ssp. japonica, MapMan bin assignment (PLAZA 5.0)

Identifier: 10.4.3.6
Parent bin: Redox homeostasis > thiol-based redox regulation > thioredoxin activities

Genes assigned to this bin (1):
- LOC4324458 (thioredoxin Y, chloroplastic-like)
